Organism: Kumtagia ephedrae. Proteins placed by automatic annotation (unreviewed entries).

Sub-pathway: malonyl-CoA from acetyl-CoA
Step 1 of 1: biotin carboxylase (EC 6.3.4.14). Genes: accC (C7I84_12365, A0A2P7SC41)
  N(6)-biotinyl-L-lysyl-[protein] + hydrogencarbonate + ATP = N(6)-carboxybiotinyl-L-lysyl-[protein] + ADP + phosphate + H(+) [RHEA:13501]
Step 1 of 1: acetyl-CoA carboxytransferase (EC 2.1.3.15). Genes: accA (C7I84_25700, A0A2P7RSI8), accD (C7I84_16600, A0A2P7S6I0)
  N(6)-carboxybiotinyl-L-lysyl-[protein] + acetyl-CoA = N(6)-biotinyl-L-lysyl-[protein] + malonyl-CoA [RHEA:54728]

Pathway: malonyl-CoA biosynthesis (lipid metabolism) in Kumtagia ephedrae.
